Multi-process regulation > Programmed Cell Death (PCD) system > regulatory protein (PDCD5)
Physcomitrium patens, MapMan bin assignment (MapMan store resource 542)

Identifier: 27.2.6
Parent bin: Multi-process regulation > Programmed Cell Death (PCD) system

Genes assigned to this bin (1):
- pp3c14_19320v3.1
